Starch and sucrose metabolism in Lactobacillus sharpeae JCM 1186 DSM 20505
Subsystem of EMBL GEMs Lactobacillus sharpeae JCM 1186 DSM 20505, a genome-scale metabolic model of Lactobacillus sharpeae JCM 1186 DSM 20505. It holds 3 reactions and 4 genes.
The model file names no subsystems; reactions are grouped by the subsystem or pathway that their identifiers have in BiGG, VMH, KEGG or MetaCyc, so a group may be only a fragment of its pathway.

reaction | equation | compartment | EC | gene rule | PMID
Beta-glucoside kinase | ATP + H2O + Cellobiose => ADP + D-Glucose 6-phosphate + D-Glucose + H+ | cytosol | - | WP_056975686.1 | -
Alpha glucosidase | H2O + Maltose => 2 D-Glucose | cytosol | 3.2.1.20 | WP_054675418.1 or WP_056975539.1 | -
Maltose phosphorylase | Maltose + Phosphate => D-Glucose + Beta D Glucose 1 phosphate | cytosol | 2.4.1.8 | WP_056976279.1 | -